Pathway: Base excision repair - Porphyromonas asaccharolytica
KEGG pathway pah03410
Organism: Porphyromonas asaccharolytica (Prokaryotes > Bacteria > Bacteroidota > Porphyromonas)
The steps and any description are KEGG's general ones. This genome's genes are matched to them by orthology.
Class: Genetic Information Processing > Replication and repair

[Genes]
- Poras_0718: endonuclease III [K10773; EC 3.2.2.-, 4.2.99.18]
- Poras_1338: Uracil-DNA glycosylase [K03648; EC 3.2.2.27]
- Poras_1133: A/G-specific adenine glycosylase [K03575; EC 3.2.2.31]
- Poras_0149: endonuclease 4 [K01151; EC 3.1.21.2]
- Poras_0310: single-stranded-DNA-specific exonuclease RecJ [K07462; EC 3.1.-.-]
- Poras_0333: DNA ligase [K01972; EC 6.5.1.2]
